Organism: Novipirellula herctigrandis. Proteins placed by automatic annotation (unreviewed entries).

Sub-pathway: (S)-dihydroorotate from bicarbonate
Step 1 of 3: carbamoyl-phosphate synthase (glutamine-hydrolyzing) (EC 6.3.5.5); glutaminase (EC 3.5.1.2). Genes: carA (CA13_62800, A0A5C5ZBM1)
  hydrogencarbonate + L-glutamine + 2 ATP + H2O = carbamoyl phosphate + L-glutamate + 2 ADP + phosphate + 2 H(+) [RHEA:18633]
  L-glutamine + H2O = L-glutamate + NH4(+) [RHEA:15889]
Step 1 of 3: carbamoyl-phosphate synthase (glutamine-hydrolyzing) (EC 6.3.5.5); carbamoyl-phosphate synthase (ammonia) (EC 6.3.4.16). Genes: carB (CA13_03690, A0A5C5YVA1)
  hydrogencarbonate + L-glutamine + 2 ATP + H2O = carbamoyl phosphate + L-glutamate + 2 ADP + phosphate + 2 H(+) [RHEA:18633]
  hydrogencarbonate + NH4(+) + 2 ATP = carbamoyl phosphate + 2 ADP + phosphate + 2 H(+) [RHEA:18029]
Step 2 of 3: aspartate carbamoyltransferase (EC 2.1.3.2). Genes: pyrB (CA13_50100, A0A5C5Z8A9)
  carbamoyl phosphate + L-aspartate = N-carbamoyl-L-aspartate + phosphate + H(+) [RHEA:20013]

Sub-pathway: UMP from orotate
Step 1 of 2: orotate phosphoribosyltransferase (EC 2.4.2.10). Genes: pyrE (CA13_06480, A0A5C5YWK4)
  orotidine 5'-phosphate + diphosphate = orotate + 5-phospho-alpha-D-ribose 1-diphosphate [RHEA:10380]
Step 2 of 2: orotidine-5'-phosphate decarboxylase (EC 4.1.1.23). Genes: pyrF (CA13_52930, A0A5C5Z922)
  orotidine 5'-phosphate + H(+) = UMP + CO2 [RHEA:11596]

Not placed at a step:
Member. Genes: pyrD_2 (CA13_12180, A0A5C5YZ24)
  (S)-dihydroorotate + A = orotate + AH2 [RHEA:18073]
Other members. Genes: preA (CA13_08090, A0A5C5YWG3), pyrD_1 (CA13_09960, A0A5C5YX46)

Pathway: UMP biosynthesis via de novo pathway (pyrimidine metabolism) in Novipirellula herctigrandis.
